Menaquinone biosynthesis in Lentzea xinjiangensis

Class: Quinol/quinone metabolism. Proteins placed by automatic annotation (unreviewed entries).

Sub-pathway: menaquinol from 1,4-dihydroxy-2-naphthoate
Step 1 of 2: 1,4-dihydroxy-2-naphthoate polyprenyltransferase (EC 2.5.1.74). Genes: menA (SAMN05216188_101662, A0A1H9B6Q0)
  an all-trans-polyprenyl diphosphate + 1,4-dihydroxy-2-naphthoate + H(+) = a 2-demethylmenaquinol + CO2 + diphosphate [RHEA:26478]
Step 2 of 2: demethylmenaquinone methyltransferase (EC 2.1.1.163). Genes: menG (SAMN05216188_101684, A0A1H9B8M4)
  a 2-demethylmenaquinol + S-adenosyl-L-methionine = a menaquinol + S-adenosyl-L-homocysteine + H(+) [RHEA:42640]

Not placed at a step:
Member: o-succinylbenzoate synthase (EC 4.2.1.113). Genes: menC (SAMN05216188_102557, A0A1H9EI20)
  (1R,6R)-6-hydroxy-2-succinyl-cyclohexa-2,4-diene-1-carboxylate = 2-succinylbenzoate + H2O [RHEA:10196]
Member: 2-succinyl-5-enolpyruvyl-6-hydroxy-3-cyclohexene-1-carboxylic-acid synthase (EC 2.2.1.9). Genes: menD (SAMN05216188_101666, A0A1H9B6E3)
  isochorismate + 2-oxoglutarate + H(+) = 5-enolpyruvoyl-6-hydroxy-2-succinyl-cyclohex-3-ene-1-carboxylate + CO2 [RHEA:25593]
Member: 1,4-dihydroxy-2-naphthoyl-CoA synthase (EC 4.1.3.36). Genes: menB (SAMN05216188_101665, A0A1H9B634)
  2-succinylbenzoyl-CoA + H(+) = 1,4-dihydroxy-2-naphthoyl-CoA + H2O [RHEA:26562]
Other members. Genes: SAMN05216188_12885 (A0A1H9VWW4)
